Organism: Temnothorax curvispinosus. Proteins placed by automatic annotation (unreviewed entries).

Sub-pathway: protoheme from protoporphyrin-IX
Step 1 of 1: protoporphyrin ferrochelatase (EC 4.98.1.1). Genes: LOC112465197 (A0A6J1R1B0)
  heme b + 2 H(+) = protoporphyrin IX + Fe(2+) [RHEA:22584]

Pathway: protoheme biosynthesis (porphyrin-containing compound metabolism) in Temnothorax curvispinosus.
